# Vesicle trafficking > post-Golgi trafficking > vesicle tethering > GARP/EARP complexes > EARP-specific component Syndetin-like

Organism: Gossypium hirsutum
Source: MapMan bin assignment (PLAZA 5.0)

Genes assigned to this bin (5):
- Gohir.A07G106066
- Gohir.A05G084400
- Gohir.A07G106132
- Gohir.D07G110000
- Gohir.D05G087200

Identifier: 22.3.4.8.5
Parent bin: Vesicle trafficking > post-Golgi trafficking > vesicle tethering > GARP/EARP complexes
